Cysteine and methionine metabolism - Solitalea canadensis
KEGG pathway scn00270
Organism: Solitalea canadensis (Prokaryotes > Bacteria > Bacteroidota > Solitalea)
Derived from the reference map by orthology, which does not show that the pathway is active here.
Class: Metabolism > Amino acid metabolism

Cysteine and methionine are sulfur-containing amino acids. Cysteine is synthesized from serine through different pathways in different organism groups. In bacteria and plants, cysteine is converted from serine (via acetylserine) by transfer of hydrogen sulfide. In animals, methionine-derived homocysteine is used as sulfur source and its condensation product with serine (cystathionine) is converted to cysteine. Cysteine is metabolized to pyruvate in multiple routes. Methionine is an essential amino acid, which animals cannot synthesize. In bacteria and plants, methionine is synthesized from aspartate. S-Adenosylmethionine (SAM), synthesized from methionine and ATP, is a methyl group donor in many important transfer reactions including DNA methylation for regulation of gene expression. SAM may also be used to regenerate methionine in the methionine salvage pathway.

Methionine degradation (module M00035, complete in this genome):
1) L-Methionine => S-Adenosyl-L-methionine. Orthophosphate + Diphosphate + S-Adenosyl-L-methionine <=> ATP + L-Methionine + H2O (R00177, EC 2.5.1.6). Catalysed by S-adenosylmethionine synthetase: Solca_3752.
2) S-Adenosyl-L-methionine => S-Adenosyl-L-homocysteine. S-Adenosyl-L-methionine + DNA cytosine <=> S-Adenosyl-L-homocysteine + 5-Methylcytosine in DNA (R04858, EC 2.1.1.37). Catalysed by DNA (cytosine-5)-methyltransferase 1: Solca_1820.
3) S-Adenosyl-L-homocysteine => L-Homocysteine. S-Adenosyl-L-homocysteine + H2O <=> Adenosine + L-Homocysteine (R00192, EC 3.13.2.1). Catalysed by adenosylhomocysteinase: Solca_4438.
4) L-Serine + L-Homocysteine => L-Cystathionine. L-Serine + L-Homocysteine <=> L-Cystathionine + H2O (R01290, EC 4.2.1.22). Catalysed by cystathionine beta-synthase: Solca_1154.

Cysteine biosynthesis, serine => cysteine (module M00021, complete in this genome):
1) L-Serine <=> O-Acetyl-L-serine. L-Serine + Acetyl-CoA <=> O-Acetyl-L-serine + CoA (R00586, EC 2.3.1.30). Catalysed by serine O-acetyltransferase: Solca_2832.
2) O-Acetyl-L-serine + Hydrogen sulfide => L-Cysteine. O-Acetyl-L-serine + Hydrogen sulfide <=> L-Cysteine + Acetate (R00897, EC 2.5.1.47). Catalysed by cysteine synthase: Solca_0696.

Methionine biosynthesis, aspartate => homoserine => methionine (module M00017, partly present):
1) L-Aspartate => 4-Phospho-L-aspartate. ATP + L-Aspartate <=> ADP + 4-Phospho-L-aspartate (R00480, EC 2.7.2.4). Catalysed by aspartate kinase: Solca_1891, Solca_2028; bifunctional aspartokinase / homoserine dehydrogenase 1: Solca_4239.
2) 4-Phospho-L-aspartate => L-Aspartate 4-semialdehyde. L-Aspartate 4-semialdehyde + Orthophosphate + NADP+ <=> 4-Phospho-L-aspartate + NADPH + H+ (R02291, EC 1.2.1.11). Catalysed by aspartate-semialdehyde dehydrogenase: Solca_4469.
3) L-Aspartate 4-semialdehyde <=> L-Homoserine. L-Homoserine + NAD+ <=> L-Aspartate 4-semialdehyde + NADH + H+ (R01773, EC 1.1.1.3). Catalysed by homoserine dehydrogenase: Solca_2248; bifunctional aspartokinase / homoserine dehydrogenase 1: Solca_4239. Alternatively: L-Homoserine + NADP+ <=> L-Aspartate 4-semialdehyde + NADPH + H+ (R01775, EC 1.1.1.3). Catalysed by homoserine dehydrogenase: Solca_2248; bifunctional aspartokinase / homoserine dehydrogenase 1: Solca_4239.
4) L-Homoserine <=> O-Succinyl-L-homoserine. Succinyl-CoA + L-Homoserine <=> CoA + O-Succinyl-L-homoserine (R01777, EC 2.3.1.46). Catalysed by homoserine O-acetyltransferase/O-succinyltransferase: Solca_0376.
5) O-Succinyl-L-homoserine => L-Cystathionine. O-Succinyl-L-homoserine + L-Cysteine <=> L-Cystathionine + Succinate (R03260, EC 2.5.1.48). Catalysed by cystathionine gamma-synthase: Solca_1865.
6) From the product of step 3: L-Homoserine => O-Phospho-L-homoserine. ATP + L-Homoserine <=> ADP + O-Phospho-L-homoserine (R01771, EC 2.7.1.39). Catalysed by homoserine kinase: Solca_4240.
7) O-Phospho-L-homoserine => L-Cystathionine. Reaction R13363. No gene is listed for this step.
8) L-Cystathionine => L-Homocysteine. Reaction R01286. No gene is listed for this step.
9) L-Homocysteine => L-Methionine. 5-Methyltetrahydrofolate + L-Homocysteine <=> Tetrahydrofolate + L-Methionine (R00946, EC 2.1.1.13). Catalysed by 5-methyltetrahydrofolate--homocysteine methyltransferase: Solca_3209.

Further reactions:
* S-Adenosyl-L-methionine => S-Adenosylmethioninamine. S-Adenosyl-L-methionine + H+ <=> S-Adenosylmethioninamine + CO2 (R00178, EC 4.1.1.50). Catalysed by S-adenosylmethionine decarboxylase: Solca_2400.
* S-Adenosylmethioninamine => 5'-Methylthioadenosine. S-Adenosylmethioninamine + Putrescine <=> 5'-Methylthioadenosine + Spermidine (R01920, EC 2.5.1.16). Catalysed by spermidine synthase: Solca_2405.
* Methanethiol => L-Methionine. O-Acetyl-L-homoserine + Methanethiol <=> L-Methionine + Acetate (R00651, EC 2.5.1.49). Catalysed by O-acetylhomoserine (thiol)-lyase: Solca_0377.
* L-Homoserine => O-Acetyl-L-homoserine. Acetyl-CoA + L-Homoserine <=> CoA + O-Acetyl-L-homoserine (R01776, EC 2.3.1.31). Catalysed by homoserine O-acetyltransferase/O-succinyltransferase: Solca_0376.
* O-Acetyl-L-homoserine => L-Homocysteine. O-Acetyl-L-homoserine + Hydrogen sulfide <=> L-Homocysteine + Acetate (R01287, EC 2.5.1.49). Catalysed by O-acetylhomoserine (thiol)-lyase: Solca_0377.
* O-Acetyl-L-homoserine => L-Homocysteine. O-Acetyl-L-homoserine + Thiosulfate + Thioredoxin + H+ <=> L-Homocysteine + Sulfite + Thioredoxin disulfide + Acetate (R02026). Catalysed by cystathionine gamma-synthase: Solca_1865; O-acetylhomoserine (thiol)-lyase: Solca_0377.
* O-Acetyl-L-homoserine => L-Cystathionine. O-Acetyl-L-homoserine + L-Cysteine <=> L-Cystathionine + Acetate (R03217, EC 2.5.1.48). Catalysed by cystathionine gamma-synthase: Solca_1865.
* O-Succinyl-L-homoserine => 2-Oxobutanoate. O-Succinyl-L-homoserine + H2O <=> 2-Oxobutanoate + Succinate + Ammonia (R00999, EC 2.5.1.48). Catalysed by cystathionine gamma-synthase: Solca_1865.
* 2-Oxobutanoate <=> (S)-2-Aminobutanoate. (S)-2-Aminobutanoate + 2-Oxoglutarate <=> 2-Oxobutanoate + L-Glutamate (R10991, EC 2.6.1.42). Catalysed by branched-chain amino acid aminotransferase: Solca_1884, Solca_4074.
* O-Succinyl-L-homoserine => L-Homocysteine. O-Succinyl-L-homoserine + Hydrogen sulfide <=> L-Homocysteine + Succinate (R01288, EC 2.5.1.48, 2.5.1.-). Catalysed by cystathionine gamma-synthase: Solca_1865; O-succinylhomoserine sulfhydrylase: Solca_2285.
* 3-Sulfino-L-alanine <=> L-Alanine + Sulfur dioxide (R00863, EC 4.1.1.12). Catalysed by aspartate 4-decarboxylase: Solca_2046.
* 3-Sulfino-L-alanine => 3-Sulfinylpyruvate. 3-Sulfino-L-alanine + 2-Oxoglutarate <=> 3-Sulfinylpyruvate + L-Glutamate (R02619, EC 2.6.1.1). Catalysed by aspartate aminotransferase: Solca_2091, Solca_2633, Solca_3443.
* Mercaptopyruvate => Pyruvate. Mercaptopyruvate + Thioredoxin <=> Hydrogen sulfide + Pyruvate + Thioredoxin disulfide (R03105, EC 2.8.1.2). Catalysed by thiosulfate/3-mercaptopyruvate sulfurtransferase: Solca_2126.
* L-Cysteine <=> Mercaptopyruvate. L-Cysteine + 2-Oxoglutarate <=> Mercaptopyruvate + Glutamate (R00896, EC 2.6.1.1). Catalysed by aspartate aminotransferase: Solca_2091, Solca_2633, Solca_3443.
* L-Cysteate <=> 3-Sulfopyruvate. L-Cysteate + 2-Oxoglutarate <=> 3-Sulfopyruvate + L-Glutamate (R02433, EC 2.6.1.1). Catalysed by aspartate aminotransferase: Solca_2091, Solca_2633, Solca_3443.
* L-Serine => Dehydroalanine. L-Serine <=> Dehydroalanine + H2O (R00590, EC 4.3.1.17). Catalysed by L-serine dehydratase: Solca_3385.
* O-Phospho-L-serine <=> 3-Phosphonooxypyruvate. O-Phospho-L-serine + 2-Oxoglutarate <=> 3-Phosphonooxypyruvate + L-Glutamate (R04173, EC 2.6.1.52). Catalysed by phosphoserine aminotransferase: Solca_1811.
* 3-Phosphonooxypyruvate <=> 3-Phospho-D-glycerate. 3-Phospho-D-glycerate + NAD+ <=> 3-Phosphonooxypyruvate + NADH + H+ (R01513, EC 1.1.1.95). Catalysed by D-3-phosphoglycerate dehydrogenase / 2-oxoglutarate reductase: Solca_1812, Solca_3129, Solca_3231, Solca_4043.
* O-Phospho-L-serine => L-Cysteine. O-Phospho-L-serine + Hydrogen sulfide <=> L-Cysteine + Orthophosphate (R07274, EC 2.5.1.47). Catalysed by cysteine synthase: Solca_0696.
* O-Acetyl-L-serine => S-Sulfo-L-cysteine. O-Acetyl-L-serine + Thiosulfate <=> S-Sulfo-L-cysteine + Acetate (R03132, EC 2.5.1.144). Catalysed by S-sulfo-L-cysteine synthase (O-acetyl-L-serine-dependent): Solca_2833.
* L-Methionine S-oxide => L-Methionine. L-Methionine + Thioredoxin disulfide + H2O <=> L-Methionine S-oxide + Thioredoxin (R02025, EC 1.8.4.14). Catalysed by L-methionine (R)-S-oxide reductase: Solca_1425.
* (2R)-3-Sulfolactate <=> 3-Sulfopyruvate. (2R)-3-Sulfolactate + NAD+ <=> 3-Sulfopyruvate + NADH + H+ (R07136, EC 1.1.1.37). Catalysed by malate dehydrogenase: Solca_0487.

Modules complete in this genome:
* Cysteine biosynthesis, serine => cysteine (M00021)
* Methionine degradation (M00035)
